Amino sugar and nucleotide sugar metabolism - Podospora pseudoanserina
KEGG pathway ppsa00520
Organism: Podospora pseudoanserina (Eukaryotes > Fungi > Ascomycetes > Sordariomycetes)
The steps and any description are KEGG's general ones. This genome's genes are matched to them by orthology.
Class: Metabolism > Glycan biosynthesis and metabolism

[UDP-GlcNAc biosynthesis, eukaryotes, Fru-6P => UDP-GlcNAc (module M00892, complete in this genome)]
1) D-Fructose 6-phosphate => D-Glucosamine 6-phosphate. L-Glutamine + D-Fructose 6-phosphate <=> L-Glutamate + D-Glucosamine 6-phosphate (R00768, EC 2.6.1.16). Catalysed by glutamine---fructose-6-phosphate transaminase (isomerizing): GFA1 (QC764_118230).
2) D-Glucosamine 6-phosphate => N-Acetyl-D-glucosamine 6-phosphate. Acetyl-CoA + D-Glucosamine 6-phosphate <=> CoA + N-Acetyl-D-glucosamine 6-phosphate (R02058, EC 2.3.1.4). Catalysed by glucosamine-phosphate N-acetyltransferase: GNA1 (QC764_121030).
3) N-Acetyl-D-glucosamine 6-phosphate <=> N-Acetyl-alpha-D-glucosamine 1-phosphate (R08193, EC 5.4.2.3). Catalysed by phosphoacetylglucosamine mutase: PCM1 (QC764_109840).
4) N-Acetyl-alpha-D-glucosamine 1-phosphate => UDP-N-acetyl-alpha-D-glucosamine. UTP + N-Acetyl-alpha-D-glucosamine 1-phosphate <=> Diphosphate + UDP-N-acetyl-alpha-D-glucosamine (R00416, EC 2.7.7.23). Catalysed by UDP-N-acetylglucosamine/UDP-N-acetylgalactosamine diphosphorylase: UAP1 (QC764_102280).

[GDP-Man biosynthesis, Man => GDP-Man (module M01015, complete in this genome)]
1) D-Mannose => D-Mannose 6-phosphate. ATP + D-Mannose <=> ADP + D-Mannose 6-phosphate (R01326, EC 2.7.1.1). Catalysed by hexokinase: hxk1 (QC764_106760), GLK1 (QC764_115110), NAG5 (QC764_408700).
2) D-Mannose 6-phosphate <=> D-Mannose 1-phosphate (R01818, EC 5.4.2.8). Catalysed by phosphomannomutase: PMM1 (QC764_107430).
3) D-Mannose 1-phosphate <=> GDP-mannose. GTP + D-Mannose 1-phosphate <=> Diphosphate + GDP-mannose (R00885, EC 2.7.7.13). Catalysed by mannose-1-phosphate guanylyltransferase: QC764_405270, MPG1 (QC764_407730).

[UDP-Gal biosynthesis, Gal => UDP-Gal (module M00554, complete in this genome)]
1) alpha-D-Galactose => alpha-D-Galactose 1-phosphate. ATP + alpha-D-Galactose <=> ADP + alpha-D-Galactose 1-phosphate (R01092, EC 2.7.1.6). Catalysed by galactokinase: GAL1 (QC764_303160).
2) alpha-D-Galactose 1-phosphate <=> UDP-alpha-D-galactose. UDP-glucose + alpha-D-Galactose 1-phosphate <=> D-Glucose 1-phosphate + UDP-alpha-D-galactose (R00955, EC 2.7.7.12). Catalysed by UDPglucose--hexose-1-phosphate uridylyltransferase: GAL7 (QC764_606560).

[UDP-Glc biosynthesis, Glc => UDP-Glc (module M00549, partly present)]
1) alpha-D-Glucose => alpha-D-Glucose 6-phosphate. ATP + alpha-D-Glucose <=> ADP + alpha-D-Glucose 6-phosphate (R01786, EC 2.7.1.1). Catalysed by hexokinase: hxk1, GLK1, NAG5.
2) alpha-D-Glucose 6-phosphate <=> D-Glucose 1-phosphate. D-Glucose 1-phosphate <=> alpha-D-Glucose 6-phosphate (R00959, EC 5.4.2.2). Catalysed by phosphoglucomutase: PGM2 (QC764_114250).
3) D-Glucose 1-phosphate <=> UDP-glucose. Reaction R00289. No gene is listed for this step.

[Further reactions]
* N-Acetyl-alpha-D-galactosamine 1-phosphate <=> UDP-N-acetyl-D-galactosamine. UTP + N-Acetyl-alpha-D-galactosamine 1-phosphate <=> Diphosphate + UDP-N-acetyl-D-galactosamine (R10183, EC 2.7.7.83). Catalysed by UDP-N-acetylglucosamine/UDP-N-acetylgalactosamine diphosphorylase: UAP1.
* UDP-glucose => UDP-glucuronate. UDP-glucose + H2O + 2 NAD+ <=> UDP-glucuronate + 2 NADH + 2 H+ (R00286, EC 1.1.1.22). Catalysed by UDPglucose 6-dehydrogenase: QC764_703360.
* D-Fructose 6-phosphate <=> D-Mannose 6-phosphate. D-Mannose 6-phosphate <=> D-Fructose 6-phosphate (R00772, EC 5.3.1.8). Catalysed by mannose-6-phosphate isomerase: PMI1 (QC764_213950), QC764_501390.
* UDP-glucose <=> UDP-alpha-D-galactose (R00291, EC 5.1.3.2). Catalysed by UDP-glucose 4-epimerase: GAL10 (QC764_123400), QC764_402210.
* D-Glucosamine 6-phosphate => D-Fructose 6-phosphate. D-Glucosamine 6-phosphate + H2O <=> D-Fructose 6-phosphate + Ammonia (R00765, EC 3.5.99.6). Catalysed by glucosamine-6-phosphate deaminase: NAG1_2 (QC764_408680).
* UDP-N-acetyl-alpha-D-glucosamine => Chitin. UDP-N-acetyl-alpha-D-glucosamine + Chitin <=> UDP + Chitin (R02335, EC 2.4.1.16). Catalysed by chitin synthase: CHS2_1 (QC764_0028520), CHS3_1 (QC764_112340), CHS3_2 (QC764_201040), CHS2_2 (QC764_212490), QC764_303330, QC764_303340, QC764_304480.
* Chitin => N-Acetyl-D-glucosamine. Chitin + H2O <=> N-Acetyl-D-glucosamine + Chitin (R01206, EC 3.2.1.14). Catalysed by chitinase: QC764_0076990, QC764_0077420, QC764_102250, CHT4_1 (QC764_108880), CHT4_2 (QC764_301970), QC764_303180, CHT4_3 (QC764_503290), CHT2_2 (QC764_606990).
* N-Acetyl-D-glucosamine 6-phosphate => D-Glucosamine 6-phosphate. N-Acetyl-D-glucosamine 6-phosphate + H2O <=> D-Glucosamine 6-phosphate + Acetate (R02059, EC 3.5.1.25). Catalysed by N-acetylglucosamine-6-phosphate deacetylase: NAG2 (QC764_408730).
* D-Glucosamine => D-Glucosamine 6-phosphate. ATP + D-Glucosamine <=> ADP + D-Glucosamine 6-phosphate (R01961, EC 2.7.1.1). Catalysed by hexokinase: hxk1, GLK1, NAG5.
* D-Glucosaminide => D-Glucosamine. D-Glucosamine + D-Glucosaminide <=> D-Glucosaminide + H2O (R01966, EC 3.2.1.165). Catalysed by exo-1,4-beta-D-glucosaminidase: QC764_510470.
* Chitin => Chitobiose. Chitin + H2O <=> Chitobiose + Chitin (R02334, EC 3.2.1.14). Catalysed by chitinase: QC764_0076990, QC764_0077420, QC764_102250, CHT4_1, CHT4_2, QC764_303180, CHT4_3, CHT2_2.
* Chitobiose => N-Acetyl-D-glucosamine. Chitobiose + H2O <=> 2 N-Acetyl-D-glucosamine (R00022, EC 3.2.1.52). Catalysed by beta-N-acetylhexosaminidase: QC764_408720; hexosaminidase: NAG1_1 (QC764_109530).
* alpha-D-Glucose 6-phosphate <=> beta-D-Fructose 6-phosphate (R02740, EC 5.3.1.9). Catalysed by glucose-6-phosphate isomerase: PGI1 (QC764_609140).
* alpha-D-Glucose 6-phosphate <=> D-Fructose 6-phosphate (R13199, EC 5.3.1.9). Catalysed by glucose-6-phosphate isomerase: PGI1.
* 1,4-beta-D-Xylan => D-Xylose. D-Xylose + 1,4-beta-D-Xylan <=> 1,4-beta-D-Xylan + H2O (R01433, EC 3.2.1.37). Catalysed by xylan 1,4-beta-xylosidase: QC764_300580; xylan 1,4-beta-xylosidase: QC764_104810, QC764_500960.
* Arabinan => L-Arabinose. Arabinan + H2O <=> Arabinan + L-Arabinose (R01762, EC 3.2.1.55). Catalysed by alpha-L-arabinofuranosidase: QC764_511670.
* D-Fructose => D-Fructose 6-phosphate. ATP + D-Fructose <=> ADP + D-Fructose 6-phosphate (R00760, EC 2.7.1.1). Catalysed by hexokinase: hxk1, GLK1, NAG5.

[Other genes on the map]
* CBR1 (QC764_702590): NADH-cytochrome b5 reductase [K00326; EC 1.6.2.2]
* QC764_0047940: hypothetical protein [K00326; EC 1.6.2.2]
* MCR1 (QC764_111620): NADH-cytochrome b5 reductase [K00326; EC 1.6.2.2]
* QC764_504950: hypothetical protein [K12451; EC 5.1.3.-, 1.1.1.-]

[Modules complete in this genome]
* UDP-Gal biosynthesis, Gal => UDP-Gal (M00554)
* UDP-GlcNAc biosynthesis, eukaryotes, Fru-6P => UDP-GlcNAc (M00892)
* UDP-Galf biosynthesis, UDP-Glc => UDP-Galf (M01004)
* GDP-Man biosynthesis, Man => GDP-Man (M01015)
* GDP-Man biosynthesis, Fru-6P => GDP-Man (M01000)
